# Lysine biosynthesis - Pseudogemmobacter blasticus
KEGG pathway rbl00300
Organism: Pseudogemmobacter blasticus (Prokaryotes > Bacteria > Alphaproteobacteria > Pseudogemmobacter)
The steps and any description are KEGG's general ones. This genome's genes are matched to them by orthology.
Class: Metabolism > Amino acid metabolism

Lysine biosynthesis, succinyl-DAP pathway, aspartate => lysine (module M00016, complete in this genome)
(1) L-Aspartate => 4-Phospho-L-aspartate. ATP + L-Aspartate <=> ADP + 4-Phospho-L-aspartate (R00480, EC 2.7.2.4). Catalysed by aspartate kinase: B6K69_15355.
(2) 4-Phospho-L-aspartate => L-Aspartate 4-semialdehyde. L-Aspartate 4-semialdehyde + Orthophosphate + NADP+ <=> 4-Phospho-L-aspartate + NADPH + H+ (R02291, EC 1.2.1.11). Catalysed by aspartate-semialdehyde dehydrogenase: B6K69_09035.
(3) L-Aspartate 4-semialdehyde => (2S,4S)-4-Hydroxy-2,3,4,5-tetrahydrodipicolinate. L-Aspartate 4-semialdehyde + Pyruvate <=> (2S,4S)-4-Hydroxy-2,3,4,5-tetrahydrodipicolinate + H2O (R10147, EC 4.3.3.7). Catalysed by 4-hydroxy-tetrahydrodipicolinate synthase: B6K69_08330.
(4) (2S,4S)-4-Hydroxy-2,3,4,5-tetrahydrodipicolinate => 2,3,4,5-Tetrahydrodipicolinate. 2,3,4,5-Tetrahydrodipicolinate + NAD+ + H2O <=> (2S,4S)-4-Hydroxy-2,3,4,5-tetrahydrodipicolinate + NADH + H+ (R04198, EC 1.17.1.8). Catalysed by 4-hydroxy-tetrahydrodipicolinate reductase: B6K69_08930. Alternatively: 2,3,4,5-Tetrahydrodipicolinate + NADP+ + H2O <=> (2S,4S)-4-Hydroxy-2,3,4,5-tetrahydrodipicolinate + NADPH + H+ (R04199, EC 1.17.1.8). Catalysed by 4-hydroxy-tetrahydrodipicolinate reductase: B6K69_08930.
(5) 2,3,4,5-Tetrahydrodipicolinate => N-Succinyl-2-L-amino-6-oxoheptanedioate. Succinyl-CoA + 2,3,4,5-Tetrahydrodipicolinate + H2O <=> CoA + N-Succinyl-2-L-amino-6-oxoheptanedioate (R04365, EC 2.3.1.117). Catalysed by 2,3,4,5-tetrahydropyridine-2,6-dicarboxylate N-succinyltransferase: B6K69_11270.
(6) N-Succinyl-2-L-amino-6-oxoheptanedioate <=> N-Succinyl-LL-2,6-diaminoheptanedioate. N-Succinyl-LL-2,6-diaminoheptanedioate + 2-Oxoglutarate <=> N-Succinyl-2-L-amino-6-oxoheptanedioate + L-Glutamate (R04475, EC 2.6.1.17). Catalysed by acetylornithine/N-succinyldiaminopimelate aminotransferase: B6K69_06075.
(7) N-Succinyl-LL-2,6-diaminoheptanedioate => LL-2,6-Diaminoheptanedioate. N-Succinyl-LL-2,6-diaminoheptanedioate + H2O <=> Succinate + LL-2,6-Diaminoheptanedioate (R02734, EC 3.5.1.18). Catalysed by succinyl-diaminopimelate desuccinylase: B6K69_11280.
(8) LL-2,6-Diaminoheptanedioate <=> meso-2,6-Diaminoheptanedioate (R02735, EC 5.1.1.7). Catalysed by diaminopimelate epimerase: B6K69_09200.
(9) meso-2,6-Diaminoheptanedioate => L-Lysine. meso-2,6-Diaminoheptanedioate <=> L-Lysine + CO2 (R00451, EC 4.1.1.20). Catalysed by diaminopimelate decarboxylase: B6K69_09685, B6K69_11170.

Further reactions
  N6-(L-1,3-Dicarboxypropyl)-L-lysine <=> L-Lysine. N6-(L-1,3-Dicarboxypropyl)-L-lysine + NAD+ + H2O <=> L-Lysine + 2-Oxoglutarate + NADH + H+ (R00715, EC 1.5.1.7). Catalysed by saccharopine dehydrogenase (NAD+, L-lysine forming): B6K69_08800.
  meso-2,6-Diaminoheptanedioate => UDP-N-acetylmuramoyl-L-alanyl-gamma-D-glutamyl-meso-2,6-diaminopimelate. ATP + UDP-N-acetylmuramoyl-L-alanyl-D-glutamate + meso-2,6-Diaminoheptanedioate <=> ADP + Orthophosphate + UDP-N-acetylmuramoyl-L-alanyl-gamma-D-glutamyl-meso-2,6-diaminopimelate (R02788, EC 6.3.2.13). Catalysed by UDP-N-acetylmuramoyl-L-alanyl-D-glutamate--2,6-diaminopimelate ligase: B6K69_15640.
  UDP-N-acetylmuramoyl-L-alanyl-gamma-D-glutamyl-meso-2,6-diaminopimelate => UDP-N-acetylmuramoyl-L-alanyl-D-glutamyl-6-carboxy-L-lysyl-D-alanyl-D-alanine. ATP + UDP-N-acetylmuramoyl-L-alanyl-gamma-D-glutamyl-meso-2,6-diaminopimelate + D-Alanyl-D-alanine <=> ADP + Orthophosphate + UDP-N-acetylmuramoyl-L-alanyl-D-glutamyl-6-carboxy-L-lysyl-D-alanyl-D-alanine (R04617, EC 6.3.2.10). Catalysed by UDP-N-acetylmuramoyl-tripeptide--D-alanyl-D-alanine ligase: B6K69_15645.
  L-Homoserine <=> L-Aspartate 4-semialdehyde. L-Homoserine + NAD+ <=> L-Aspartate 4-semialdehyde + NADH + H+ (R01773, EC 1.1.1.3). Catalysed by homoserine dehydrogenase: B6K69_15160.
  L-Homoserine <=> L-Aspartate 4-semialdehyde. L-Homoserine + NADP+ <=> L-Aspartate 4-semialdehyde + NADPH + H+ (R01775, EC 1.1.1.3). Catalysed by homoserine dehydrogenase: B6K69_15160.

Modules complete in this genome
  Lysine biosynthesis, succinyl-DAP pathway, aspartate => lysine (M00016)
